Reactions with no subsystem in Photobacterium phosphoreum (part 4 of 4)
Subsystem of Photobacterium_phosphoreum_S17_bc13_testmultiplegenomes (TheMEMOLab/SalmonMicrobialGenomeAtlas_SMGA), a genome-scale metabolic model of Photobacterium phosphoreum. It holds 324 reactions and 263 genes.

- ATP + H2O + 1,6-anhydrous-N-Acetylmuramate => ADP + N-acetylmuramate 6-phosphate in the cytosol. 1 6 anhydrous N Acetylmuramate kinase, encoded by Photobacterium_phosphoreum_S17_bc13__testmultiplegenomes.RAST.CDS.310.
- H2O + Nicotinamide adenine dinucleotide + 5-amino-1-(5-phospho-D-ribosyl)imidazole <=> 4 H+ + Nicotinamide adenine dinucleotide - reduced + 2 Formate + 4-Amino-2-methyl-5-phosphomethylpyrimidine in the cytosol. 4 amino 2 methyl 5 phosphomethylpyrimidine synthetase, encoded by Photobacterium_phosphoreum_S17_bc13__testmultiplegenomes.RAST.CDS.2082.
- H2O + P1,P5-Bis(5'-adenosyl) pentaphosphate <=> ATP + ADP in the cytosol. P1 P5 bis5 adenosylpentaphosphate nucleotidohydrolase ATP forming (EC 3.6.1.61), encoded by Photobacterium_phosphoreum_S17_bc13__testmultiplegenomes.RAST.CDS.2360.
- ATP + 1,2-Diacyl-sn-glycerol (didodecanoyl, n-C12:0) => ADP + 1,2-didodecanoyl-sn-glycerol 3-phosphate in the cytosol. diacylglycerol kinase n C12 0 (EC 2.7.1.107), encoded by Photobacterium_phosphoreum_S17_bc13__testmultiplegenomes.RAST.CDS.3362.
- CTP + 1,2-didodecanoyl-sn-glycerol 3-phosphate => H+ + Diphosphate + CDP-1,2-didodecanoylglycerol in the cytosol. CDP diacylglycerol synthetase n C12 0 (EC 2.7.7.41), encoded by Photobacterium_phosphoreum_S17_bc13__testmultiplegenomes.RAST.CDS.1447.
- ATP + 1,2-Diacyl-sn-glycerol (ditetradecanoyl, n-C14:0) => ADP + 1,2-ditetradecanoyl-sn-glycerol 3-phosphate in the cytosol. diacylglycerol kinase n C14 0 (EC 2.7.1.107), encoded by Photobacterium_phosphoreum_S17_bc13__testmultiplegenomes.RAST.CDS.3362.
- ATP + 1,2-Diacyl-sn-glycerol (ditetradec-7-enoyl, n-C14:1) => ADP + 1,2-ditetradec-7-enoyl-sn-glycerol 3-phosphate in the cytosol. diacylglycerol kinase n C14 1 (EC 2.7.1.107), encoded by Photobacterium_phosphoreum_S17_bc13__testmultiplegenomes.RAST.CDS.3362.
- CTP + 1,2-ditetradec-7-enoyl-sn-glycerol 3-phosphate => H+ + Diphosphate + CDP-1,2-ditetradec-7-enoylglycerol in the cytosol. CDP diacylglycerol synthetase n C14 1 (EC 2.7.7.41), encoded by Photobacterium_phosphoreum_S17_bc13__testmultiplegenomes.RAST.CDS.1447.
- ATP + 1,2-Diacyl-sn-glycerol (dihexadecanoyl, n-C16:0) => ADP + 1,2-dihexadecanoyl-sn-glycerol 3-phosphate in the cytosol. diacylglycerol kinase n C16 0 (EC 2.7.1.107), encoded by Photobacterium_phosphoreum_S17_bc13__testmultiplegenomes.RAST.CDS.3362.
- CTP + 1,2-dihexadecanoyl-sn-glycerol 3-phosphate => H+ + Diphosphate + CDP-1,2-dihexadecanoylglycerol in the cytosol. CDP diacylglycerol synthetase n C16 0 (EC 2.7.7.41), encoded by Photobacterium_phosphoreum_S17_bc13__testmultiplegenomes.RAST.CDS.1447.
- ATP + 1,2-Diacyl-sn-glycerol (dihexadec-9-enoyl, n-C16:1) => ADP + 1,2-dihexadec-9-enoyl-sn-glycerol 3-phosphate in the cytosol. diacylglycerol kinase n C16 1 (EC 2.7.1.107), encoded by Photobacterium_phosphoreum_S17_bc13__testmultiplegenomes.RAST.CDS.3362.
- CTP + 1,2-dihexadec-9-enoyl-sn-glycerol 3-phosphate => H+ + Diphosphate + CDP-1,2-dihexadec-9-enoylglycerol in the cytosol. CDP diacylglycerol synthetase n C16 1 (EC 2.7.7.41), encoded by Photobacterium_phosphoreum_S17_bc13__testmultiplegenomes.RAST.CDS.1447.
- ATP + 1,2-Diacyl-sn-glycerol (dioctadecanoyl, n-C18:0) => ADP + 1,2-dioctadecanoyl-sn-glycerol 3-phosphate in the cytosol. diacylglycerol kinase n C18 0 (EC 2.7.1.107), encoded by Photobacterium_phosphoreum_S17_bc13__testmultiplegenomes.RAST.CDS.3362.
- CTP + 1,2-dioctadecanoyl-sn-glycerol 3-phosphate => H+ + Diphosphate + CDP-1,2-dioctadecanoylglycerol in the cytosol. CDP diacylglycerol synthetase n C18 0 (EC 2.7.7.41), encoded by Photobacterium_phosphoreum_S17_bc13__testmultiplegenomes.RAST.CDS.1447.
- H2O + Tetradecenoyl-CoA;(2E)-Tetradecenoyl-CoA => 2 H+ + Coenzyme A + Tetradecenoate (n-C14:1) in the cytosol. fatty acid CoA thioesterase tetradecenoate, encoded by Photobacterium_phosphoreum_S17_bc13__testmultiplegenomes.RAST.CDS.2828.
- Enterochelin + Iron (Fe3+) => Fe-enterobactin in the extracellular space. enterobactin FeIII binding spontaneous, encoded by unknown gene.
- H2O + gppppg <=> 2 GDP in the cytosol. Gp4G hydrolase, encoded by Photobacterium_phosphoreum_S17_bc13__testmultiplegenomes.RAST.CDS.2360.
- ATP + Heptosyl-heptosyl-kdo2-lipidA => 4 H+ + ADP + Phospho-heptosyl-heptosyl-kdo2-lipidA in the cytosol. LPS heptose kinase I LPS core synthesis, encoded by unknown gene.
- ADP-L-glycero-D-manno-heptose + Phospho-heptosyl-heptosyl-kdo2-lipidA => ADP + Heptosyl-phospho-heptosyl-heptosyl-kdo2-lipidA in the cytosol. heptosyltransferase III LPS core synthesis, encoded by unknown gene.
- ATP + Heptosyl-phospho-heptosyl-heptosyl-kdo2-lipidA => H+ + ADP + Phospho-heptosyl-phospho-heptosyl-heptosyl-kdo2-lipidA in the cytosol. LPS heptose kinase II LPS core synthesis, encoded by unknown gene.
- CMP-3-deoxy-D-manno-octulosonate + Phospho-heptosyl-phospho-heptosyl-heptosyl-kdo2-lipidA => H+ + CMP + Kdo-phospho-heptosyl-phospho-heptosyl-heptosyl-kdo2-lipidA in the cytosol. 3 deoxy D manno octulosonic acid transferase III LPS core biosynthesis, encoded by unknown gene.
- 4 H+ + DTDP-L-rhamnose + Kdo-phospho-heptosyl-phospho-heptosyl-heptosyl-kdo2-lipidA => DTDP + Inner core oligosaccharide lipid A (E coli) in the cytosol. rhamnosyltransferase I LPS core biosynthesis, encoded by unknown gene.
- UDPglucose + Inner core oligosaccharide lipid A (E coli) => 4 H+ + UDP + Glucosyl-inner core oligosaccharide lipid A in the cytosol. glucosyltransferase I LPS core synthesis, encoded by unknown gene.
- UDPglucose + Glucosyl-inner core oligosaccharide lipid A => UDP + Galactosyl-glucosyl-inner core oligosaccharide lipid A in the cytosol. galactosyltransferase I LPS core synthesis, encoded by unknown gene.
- UDPglucose + Galactosyl-glucosyl-inner core oligosaccharide lipid A => UDP + Glucosyl-galactosyl-glucosyl-inner core oligosaccharide lipid A in the cytosol. glucosyltransferase II LPS core synthesis, encoded by unknown gene.
- UDPglucose + Glucosyl-galactosyl-glucosyl-inner core oligosaccharide lipid A => UDP + Glucosyl-glucosyl-galactosyl-glucosyl-inner core oligosaccharide lipid A in the cytosol. glucosyltransferase III LPS core synthesis, encoded by unknown gene.
- ADP-L-glycero-D-manno-heptose + Glucosyl-glucosyl-galactosyl-glucosyl-inner core oligosaccharide lipid A => ADP + Core oligosaccharide lipid A in the cytosol. heptosyltransferase IV LPS core synthesis, encoded by unknown gene.
- L-Lactate + Ubiquinone-8 => Pyruvate + Ubiquinol-8 in the cytosol. lactate oxidation (EC 1.1.2.3), encoded by Photobacterium_phosphoreum_S17_bc13__testmultiplegenomes.RAST.CDS.547.
- H2O + 2-tetradec-7-enoyl-sn-glycerol 3-phosphate => 2 H+ + Glycerol 3-phosphate + Tetradecenoate (n-C14:1) in the cytosol. Lysophospholipase L2 2 acylglycerophosphotidate n C14 1 (EC 3.1.1.5), encoded by Photobacterium_phosphoreum_S17_bc13__testmultiplegenomes.RAST.CDS.4296 or Photobacterium_phosphoreum_S17_bc13__testmultiplegenomes.RAST.CDS.4295 or Photobacterium_phosphoreum_S17_bc13__testmultiplegenomes.RAST.CDS.1945.
- H2O + 2-Acyl-sn-glycero-3-phosphoethanolamine (n-C14:1) => H+ + Sn-Glycero-3-phosphoethanolamine + Tetradecenoate (n-C14:1) in the cytosol. Lysophospholipase L2 2 acylglycerophosphoethanolamine n C14 1 (EC 3.1.1.5), encoded by Photobacterium_phosphoreum_S17_bc13__testmultiplegenomes.RAST.CDS.4296 or Photobacterium_phosphoreum_S17_bc13__testmultiplegenomes.RAST.CDS.4295 or Photobacterium_phosphoreum_S17_bc13__testmultiplegenomes.RAST.CDS.1945.
- H2O + 2-Acyl-sn-glycero-3-phosphoglycerol (n-C14:1) => H+ + Tetradecenoate (n-C14:1) + Glycerophosphoglycerol in the cytosol. Lysophospholipase L2 2 acylglycerophosphoglycerol n C14 1 (EC 3.1.1.5), encoded by Photobacterium_phosphoreum_S17_bc13__testmultiplegenomes.RAST.CDS.4296 or Photobacterium_phosphoreum_S17_bc13__testmultiplegenomes.RAST.CDS.1945 or Photobacterium_phosphoreum_S17_bc13__testmultiplegenomes.RAST.CDS.4295.
- H2O + Two disacharide linked murein units, pentapeptide crosslinked tetrapeptide (A2pm->D-ala) (middle of chain) <=> D-Alanine + Two disacharide linked murein units, tetrapeptide corsslinked tetrapeptide (A2pm->D-ala) (middle of chain) in the cytosol. murein D D carboxypeptidase murein5px4p periplasm (EC 3.4.16.4), encoded by Photobacterium_phosphoreum_S17_bc13__testmultiplegenomes.RAST.CDS.3554 or Photobacterium_phosphoreum_S17_bc13__testmultiplegenomes.RAST.CDS.2528 or Photobacterium_phosphoreum_S17_bc13__testmultiplegenomes.RAST.CDS.480 or Photobacterium_phosphoreum_S17_bc13__testmultiplegenomes.RAST.CDS.1390.
- H2O + Two linked disacharide pentapeptide and tetrapeptide murein units (uncrosslinked, middle of chain) <=> D-Alanine + Two linked disacharide tetrapeptide murein units (uncrosslinked, middle of chain) in the cytosol. murein D D carboxypeptidase murein5p4p periplasm (EC 3.4.16.4), encoded by Photobacterium_phosphoreum_S17_bc13__testmultiplegenomes.RAST.CDS.3554 or Photobacterium_phosphoreum_S17_bc13__testmultiplegenomes.RAST.CDS.2528 or Photobacterium_phosphoreum_S17_bc13__testmultiplegenomes.RAST.CDS.480 or Photobacterium_phosphoreum_S17_bc13__testmultiplegenomes.RAST.CDS.1390.
- H2O + Three disacharide linked murein units (tetrapeptide crosslinked tetrapeptide (A2pm->D-ala) & tetrapeptide corsslinked tetrapeptide (A2pm->D-ala)) (middle of chain) <=> Three disacharide linked murein units (tetrapeptide crosslinked tetrapeptide (A2pm->D-ala), one uncrosslinked tetrapaptide) (middle of chain) in the cytosol. murein D D endopeptidase murein4px4px4p periplasm, encoded by Photobacterium_phosphoreum_S17_bc13__testmultiplegenomes.RAST.CDS.1390 or Photobacterium_phosphoreum_S17_bc13__testmultiplegenomes.RAST.CDS.480 or Photobacterium_phosphoreum_S17_bc13__testmultiplegenomes.RAST.CDS.2528 or Photobacterium_phosphoreum_S17_bc13__testmultiplegenomes.RAST.CDS.3554.
- H2O + XTP => H+ + Phosphate + XDP in the cytosol. RXN0 5074c (EC 3.6.1.-, 3.6.1.15), encoded by Photobacterium_phosphoreum_S17_bc13__testmultiplegenomes.RAST.CDS.2570.
- H2O + DTTP => 2 H+ + Diphosphate + DTMP in the cytosol. RXN0 5107c (EC 3.6.1.-), encoded by Photobacterium_phosphoreum_S17_bc13__testmultiplegenomes.RAST.CDS.1538.
- ATP + Phosphate <=> ADP + Diphosphate in the cytosol. polyphosphate kinase (EC 2.7.4.1), encoded by Photobacterium_phosphoreum_S17_bc13__testmultiplegenomes.RAST.CDS.2634.
- ATP + H2O + GTP + Sulfate => H+ + Phosphate + Diphosphate + GDP + Adenosine 5'-phosphosulfate in the cytosol. Sulfate adenyltransferase, encoded by Photobacterium_phosphoreum_S17_bc13__testmultiplegenomes.RAST.CDS.2331 and Photobacterium_phosphoreum_S17_bc13__testmultiplegenomes.RAST.CDS.2332.
- Acetyl-CoA + Spermidine => H+ + Coenzyme A + N8-Acetylspermidine in the cytosol. Spermidine acetyltransferase N8 (EC 2.3.1.57), encoded by Photobacterium_phosphoreum_S17_bc13__testmultiplegenomes.RAST.CDS.3971.
- Nicotinamide adenine dinucleotide + DTTP => H+ + Nicotinamide adenine dinucleotide phosphate + DTDP in the cytosol. NAD kinase dTTP (EC 2.7.1.23), encoded by Photobacterium_phosphoreum_S17_bc13__testmultiplegenomes.RAST.CDS.2602.
- Flavin adenine dinucleotide reduced + Ubiquinone-8 => H+ + Flavin adenine dinucleotide oxidized + Ubiquinol-8 in the cytosol. succinate dehyrdogenase, encoded by Photobacterium_phosphoreum_S17_bc13__testmultiplegenomes.RAST.CDS.2919 or Photobacterium_phosphoreum_S17_bc13__testmultiplegenomes.RAST.CDS.2920.
- 45 UDPglucose + prl45tca <=> 45 UDP + prl45tcaglc in the cytosol. Polyglycerol phosphate alpha glucosyltransferase (EC 2.4.1.52), encoded by Photobacterium_phosphoreum_S17_bc13__testmultiplegenomes.RAST.CDS.1860 or Photobacterium_phosphoreum_S17_bc13__testmultiplegenomes.RAST.CDS.1859.
- ATP + 12dihdglyc <=> ADP + pai17 in the cytosol. isoheptadecanoyl Diacylglycerol kinase (EC 2.7.1.107), encoded by Photobacterium_phosphoreum_S17_bc13__testmultiplegenomes.RAST.CDS.3362.
- CTP + pai17 => H+ + Diphosphate + cdpdihpdecg in the cytosol. isoheptadecanoyl phosphatidate cytidylyltransferase (EC 2.7.7.41), encoded by Photobacterium_phosphoreum_S17_bc13__testmultiplegenomes.RAST.CDS.1447.
- ATP + 12daihdglyc <=> ADP + paai17 in the cytosol. anteisoheptadecanoyl Diacylglycerol kinase (EC 2.7.1.107), encoded by Photobacterium_phosphoreum_S17_bc13__testmultiplegenomes.RAST.CDS.3362.
- CTP + paai17 => H+ + Diphosphate + cdpdaihpdecg in the cytosol. anteisoheptadecanoyl phosphatidate cytidylyltransferase (EC 2.7.7.41), encoded by Photobacterium_phosphoreum_S17_bc13__testmultiplegenomes.RAST.CDS.1447.
- ATP + 12ditdglyc <=> ADP + pai14 in the cytosol. isotetradecanoyl Diacylglycerol kinase (EC 2.7.1.107), encoded by Photobacterium_phosphoreum_S17_bc13__testmultiplegenomes.RAST.CDS.3362.
- CTP + pai14 => H+ + Diphosphate + cdpditdecg in the cytosol. isotetradecanoyl phosphatidate cytidylyltransferase (EC 2.7.7.41), encoded by Photobacterium_phosphoreum_S17_bc13__testmultiplegenomes.RAST.CDS.1447.
- ATP + 12dipdglyc <=> ADP + pai15 in the cytosol. isopentadecanoyl Diacylglycerol kinase (EC 2.7.1.107), encoded by Photobacterium_phosphoreum_S17_bc13__testmultiplegenomes.RAST.CDS.3362.
- CTP + pai15 => H+ + Diphosphate + cdpdipdecg in the cytosol. isopentadecanoyl phosphatidate cytidylyltransferase (EC 2.7.7.41), encoded by Photobacterium_phosphoreum_S17_bc13__testmultiplegenomes.RAST.CDS.1447.
- ATP + 12daipdglyc <=> ADP + paai15 in the cytosol. anteisopentadecanoyl Diacylglycerol kinase (EC 2.7.1.107), encoded by Photobacterium_phosphoreum_S17_bc13__testmultiplegenomes.RAST.CDS.3362.
- CTP + paai15 => H+ + Diphosphate + cdpdaipdecg in the cytosol. anteisopentadecanoyl phosphatidate cytidylyltransferase (EC 2.7.7.41), encoded by Photobacterium_phosphoreum_S17_bc13__testmultiplegenomes.RAST.CDS.1447.
- ATP + 12dixdglyc => ADP + pai16 in the cytosol. isohexadecanoyl Diacylglycerol kinase (EC 2.7.1.107), encoded by Photobacterium_phosphoreum_S17_bc13__testmultiplegenomes.RAST.CDS.3362.
- CTP + pai16 => H+ + Diphosphate + cdpdihdecg in the cytosol. isohexadecanoyl phosphatidate cytidylyltransferase (EC 2.7.7.41), encoded by Photobacterium_phosphoreum_S17_bc13__testmultiplegenomes.RAST.CDS.1447.
- 24 UDPglucose + palmtca1 <=> 24 UDP + palmtcaglc in the cytosol. palmitoyl lipoteichoic acid synthesis n24 linked glucose substituted (EC 2.4.1.52), encoded by Photobacterium_phosphoreum_S17_bc13__testmultiplegenomes.RAST.CDS.1859 or Photobacterium_phosphoreum_S17_bc13__testmultiplegenomes.RAST.CDS.1860.
- 24 UDPglucose + myrstca1 <=> 24 UDP + myrstcaglc in the cytosol. myristoyl lipoteichoic acid synthesis n24 linked glucose substituted (EC 2.4.1.52), encoded by Photobacterium_phosphoreum_S17_bc13__testmultiplegenomes.RAST.CDS.1860 or Photobacterium_phosphoreum_S17_bc13__testmultiplegenomes.RAST.CDS.1859.
- 24 UDPglucose + sttca1 <=> 24 UDP + sttcaglc in the cytosol. stearoyl lipoteichoic acid synthesis n24 linked glucose substituted (EC 2.4.1.52), encoded by Photobacterium_phosphoreum_S17_bc13__testmultiplegenomes.RAST.CDS.1859 or Photobacterium_phosphoreum_S17_bc13__testmultiplegenomes.RAST.CDS.1860.
- 24 UDPglucose + i14tca1 <=> 24 UDP + i14tcaglc in the cytosol. isotetradecanoyl lipoteichoic acid synthesis n24 linked glucose substituted (EC 2.4.1.52), encoded by Photobacterium_phosphoreum_S17_bc13__testmultiplegenomes.RAST.CDS.1860 or Photobacterium_phosphoreum_S17_bc13__testmultiplegenomes.RAST.CDS.1859.
- 24 UDPglucose + i16tca1 <=> 24 UDP + i16tcaglc in the cytosol. isohexadecanoyl lipoteichoic acid synthesis n24 linked glucose substituted (EC 2.4.1.52), encoded by Photobacterium_phosphoreum_S17_bc13__testmultiplegenomes.RAST.CDS.1859 or Photobacterium_phosphoreum_S17_bc13__testmultiplegenomes.RAST.CDS.1860.
- 24 UDP-N-acetyl-D-glucosamine + palmtca1 <=> 24 UDP + palmtcaacgam in the cytosol. palmitoyl lipoteichoic acid synthesis n24 linked N acetylglucosamine substituted (EC 2.7.8.-), encoded by Photobacterium_phosphoreum_S17_bc13__testmultiplegenomes.RAST.CDS.2777.
- 24 UDP-N-acetyl-D-glucosamine + myrstca1 <=> 24 UDP + myrstcaacgam in the cytosol. myristoyl lipoteichoic acid synthesis n24 linked N acetylglucosamine substituted (EC 2.7.8.-), encoded by Photobacterium_phosphoreum_S17_bc13__testmultiplegenomes.RAST.CDS.2777.
- 24 UDP-N-acetyl-D-glucosamine + sttca1 <=> 24 UDP + sttcaacgam in the cytosol. stearoyl lipoteichoic acid synthesis n24 linked N acetylglucosamine substituted (EC 2.7.8.-), encoded by Photobacterium_phosphoreum_S17_bc13__testmultiplegenomes.RAST.CDS.2777.
- 24 UDP-N-acetyl-D-glucosamine + i14tca1 <=> 24 UDP + i14tcaacgam in the cytosol. isotetradecanoyl lipoteichoic acid synthesis n24 linked N acetylglucosamine substituted (EC 2.7.8.-), encoded by Photobacterium_phosphoreum_S17_bc13__testmultiplegenomes.RAST.CDS.2777.
- 24 UDP-N-acetyl-D-glucosamine + i15tca1 <=> 24 UDP + i15tcaacgam in the cytosol. isopentadecanoyl lipoteichoic acid synthesis n24 linked N acetylglucosamine substituted (EC 2.7.8.-), encoded by Photobacterium_phosphoreum_S17_bc13__testmultiplegenomes.RAST.CDS.2777.
- 24 UDP-N-acetyl-D-glucosamine + ai15tca1 <=> 24 UDP + ai15tcaacgam in the cytosol. anteisopentadecanoyl lipoteichoic acid synthesis n24 linked N acetylglucosamine substituted (EC 2.7.8.-), encoded by Photobacterium_phosphoreum_S17_bc13__testmultiplegenomes.RAST.CDS.2777.
- 24 UDP-N-acetyl-D-glucosamine + i16tca1 <=> 24 UDP + i16tcaacgam in the cytosol. isohexadecanoyl lipoteichoic acid synthesis n24 linked N acetylglucosamine substituted (EC 2.7.8.-), encoded by Photobacterium_phosphoreum_S17_bc13__testmultiplegenomes.RAST.CDS.2777.
- Nicotinamide adenine dinucleotide + O-Phospho-4-hydroxy-L-threonine => CO2 + Nicotinamide adenine dinucleotide - reduced + 3a2opp in the cytosol. 4 phosphonooxythreonine NAD oxidoreductase (EC 1.1.1.262), encoded by Photobacterium_phosphoreum_S17_bc13__testmultiplegenomes.RAST.CDS.2363.
- S-Adenosyl-L-methionine + thglu => H+ + S-Adenosyl-L-homocysteine + 5mthglu in the cytosol. Methyltransferase (EC 2.1.1.-), encoded by Photobacterium_phosphoreum_S17_bc13__testmultiplegenomes.RAST.CDS.936.
- H2O + Glycylproline => Glycine + L-Proline in the cytosol. methionyl aminopeptidase, encoded by Photobacterium_phosphoreum_S17_bc13__testmultiplegenomes.RAST.CDS.1453 or Photobacterium_phosphoreum_S17_bc13__testmultiplegenomes.RAST.CDS.515 or (Photobacterium_phosphoreum_S17_bc13__testmultiplegenomes.RAST.CDS.3273 or Photobacterium_phosphoreum_S17_bc13__testmultiplegenomes.RAST.CDS.2432) or (Photobacterium_phosphoreum_S17_bc13__testmultiplegenomes.RAST.CDS.2663 or Photobacterium_phosphoreum_S17_bc13__testmultiplegenomes.RAST.CDS.2664).
- L-Proline + Ubiquinone-8 => H+ + 1-Pyrroline-5-carboxylate + Ubiquinol-8 in the cytosol. proline oxidase (EC 1.5.1.2), encoded by Photobacterium_phosphoreum_S17_bc13__testmultiplegenomes.RAST.CDS.3208.
- H2O + L alaninylleucine => L-Alanine + L-Leucine in the cytosol. RXN0 6979c (EC 3.4.13.18), encoded by Photobacterium_phosphoreum_S17_bc13__testmultiplegenomes.RAST.CDS.1453 or Photobacterium_phosphoreum_S17_bc13__testmultiplegenomes.RAST.CDS.515 or (Photobacterium_phosphoreum_S17_bc13__testmultiplegenomes.RAST.CDS.3273 or Photobacterium_phosphoreum_S17_bc13__testmultiplegenomes.RAST.CDS.2432) or (Photobacterium_phosphoreum_S17_bc13__testmultiplegenomes.RAST.CDS.2663 or Photobacterium_phosphoreum_S17_bc13__testmultiplegenomes.RAST.CDS.2664).
- => proteinsynth in the cytosol. Protein biosynthesis, encoded by (Photobacterium_phosphoreum_S17_bc13__testmultiplegenomes.RAST.CDS.2022 and Photobacterium_phosphoreum_S17_bc13__testmultiplegenomes.RAST.CDS.206 and Photobacterium_phosphoreum_S17_bc13__testmultiplegenomes.RAST.CDS.211 and Photobacterium_phosphoreum_S17_bc13__testmultiplegenomes.RAST.CDS.205 and Photobacterium_phosphoreum_S17_bc13__testmultiplegenomes.RAST.CDS.1770 and Photobacterium_phosphoreum_S17_bc13__testmultiplegenomes.RAST.CDS.1877 and Photobacterium_phosphoreum_S17_bc13__testmultiplegenomes.RAST.CDS.1744 and Photobacterium_phosphoreum_S17_bc13__testmultiplegenomes.RAST.CDS.1681 and Photobacterium_phosphoreum_S17_bc13__testmultiplegenomes.RAST.CDS.1764 and Photobacterium_phosphoreum_S17_bc13__testmultiplegenomes.RAST.CDS.2256 and Photobacterium_phosphoreum_S17_bc13__testmultiplegenomes.RAST.CDS.1758 and Photobacterium_phosphoreum_S17_bc13__testmultiplegenomes.RAST.CDS.2542 and Photobacterium_phosphoreum_S17_bc13__testmultiplegenomes.RAST.CDS.1757 and Photobacterium_phosphoreum_S17_bc13__testmultiplegenomes.RAST.CDS.1766 and Photobacterium_phosphoreum_S17_bc13__testmultiplegenomes.RAST.CDS.1771 and Photobacterium_phosphoreum_S17_bc13__testmultiplegenomes.RAST.CDS.1763 and Photobacterium_phosphoreum_S17_bc13__testmultiplegenomes.RAST.CDS.2516 and Photobacterium_phosphoreum_S17_bc13__testmultiplegenomes.RAST.CDS.1074 and Photobacterium_phosphoreum_S17_bc13__testmultiplegenomes.RAST.CDS.2519 and Photobacterium_phosphoreum_S17_bc13__testmultiplegenomes.RAST.CDS.1755 and Photobacterium_phosphoreum_S17_bc13__testmultiplegenomes.RAST.CDS.1048 and Photobacterium_phosphoreum_S17_bc13__testmultiplegenomes.RAST.CDS.1062 and Photobacterium_phosphoreum_S17_bc13__testmultiplegenomes.RAST.CDS.1760 and Photobacterium_phosphoreum_S17_bc13__testmultiplegenomes.RAST.CDS.2258 and Photobacterium_phosphoreum_S17_bc13__testmultiplegenomes.RAST.CDS.1746 and Photobacterium_phosphoreum_S17_bc13__testmultiplegenomes.RAST.CDS.1761 and Photobacterium_phosphoreum_S17_bc13__testmultiplegenomes.RAST.CDS.2065 and Photobacterium_phosphoreum_S17_bc13__testmultiplegenomes.RAST.CDS.1876 and Photobacterium_phosphoreum_S17_bc13__testmultiplegenomes.RAST.CDS.1825 and Photobacterium_phosphoreum_S17_bc13__testmultiplegenomes.RAST.CDS.1511 and Photobacterium_phosphoreum_S17_bc13__testmultiplegenomes.RAST.CDS.1774 and Photobacterium_phosphoreum_S17_bc13__testmultiplegenomes.RAST.CDS.2985 and Photobacterium_phosphoreum_S17_bc13__testmultiplegenomes.RAST.CDS.1749 and Photobacterium_phosphoreum_S17_bc13__testmultiplegenomes.RAST.CDS.2762 and Photobacterium_phosphoreum_S17_bc13__testmultiplegenomes.RAST.CDS.2390 and Photobacterium_phosphoreum_S17_bc13__testmultiplegenomes.RAST.CDS.1753 and Photobacterium_phosphoreum_S17_bc13__testmultiplegenomes.RAST.CDS.2352 and Photobacterium_phosphoreum_S17_bc13__testmultiplegenomes.RAST.CDS.1769 and Photobacterium_phosphoreum_S17_bc13__testmultiplegenomes.RAST.CDS.4120 and Photobacterium_phosphoreum_S17_bc13__testmultiplegenomes.RAST.CDS.210 and Photobacterium_phosphoreum_S17_bc13__testmultiplegenomes.RAST.CDS.1767 and Photobacterium_phosphoreum_S17_bc13__testmultiplegenomes.RAST.CDS.2259 and Photobacterium_phosphoreum_S17_bc13__testmultiplegenomes.RAST.CDS.2353 and Photobacterium_phosphoreum_S17_bc13__testmultiplegenomes.RAST.CDS.2181 and Photobacterium_phosphoreum_S17_bc13__testmultiplegenomes.RAST.CDS.2937 and (Photobacterium_phosphoreum_S17_bc13__testmultiplegenomes.RAST.CDS.1800 or Photobacterium_phosphoreum_S17_bc13__testmultiplegenomes.RAST.CDS.3151) and Photobacterium_phosphoreum_S17_bc13__testmultiplegenomes.RAST.CDS.105 and Photobacterium_phosphoreum_S17_bc13__testmultiplegenomes.RAST.CDS.1768 and Photobacterium_phosphoreum_S17_bc13__testmultiplegenomes.RAST.CDS.1754 and Photobacterium_phosphoreum_S17_bc13__testmultiplegenomes.RAST.CDS.2180 and Photobacterium_phosphoreum_S17_bc13__testmultiplegenomes.RAST.CDS.1751 and Photobacterium_phosphoreum_S17_bc13__testmultiplegenomes.RAST.CDS.1382 and Photobacterium_phosphoreum_S17_bc13__testmultiplegenomes.RAST.CDS.2968 and Photobacterium_phosphoreum_S17_bc13__testmultiplegenomes.RAST.CDS.1680 and Photobacterium_phosphoreum_S17_bc13__testmultiplegenomes.RAST.CDS.1756 and Photobacterium_phosphoreum_S17_bc13__testmultiplegenomes.RAST.CDS.2430 and Photobacterium_phosphoreum_S17_bc13__testmultiplegenomes.RAST.CDS.1747 and Photobacterium_phosphoreum_S17_bc13__testmultiplegenomes.RAST.CDS.1762 and Photobacterium_phosphoreum_S17_bc13__testmultiplegenomes.RAST.CDS.1748 and Photobacterium_phosphoreum_S17_bc13__testmultiplegenomes.RAST.CDS.2011 and Photobacterium_phosphoreum_S17_bc13__testmultiplegenomes.RAST.CDS.2010 and Photobacterium_phosphoreum_S17_bc13__testmultiplegenomes.RAST.CDS.1508 and Photobacterium_phosphoreum_S17_bc13__testmultiplegenomes.RAST.CDS.2670 and Photobacterium_phosphoreum_S17_bc13__testmultiplegenomes.RAST.CDS.1523 and Photobacterium_phosphoreum_S17_bc13__testmultiplegenomes.RAST.CDS.1759 and Photobacterium_phosphoreum_S17_bc13__testmultiplegenomes.RAST.CDS.1765 and Photobacterium_phosphoreum_S17_bc13__testmultiplegenomes.RAST.CDS.1452 and Photobacterium_phosphoreum_S17_bc13__testmultiplegenomes.RAST.CDS.203 and Photobacterium_phosphoreum_S17_bc13__testmultiplegenomes.RAST.CDS.1752 and Photobacterium_phosphoreum_S17_bc13__testmultiplegenomes.RAST.CDS.1775 and (Photobacterium_phosphoreum_S17_bc13__testmultiplegenomes.RAST.CDS.2448 or Photobacterium_phosphoreum_S17_bc13__testmultiplegenomes.RAST.CDS.2503)) or Photobacterium_phosphoreum_S17_bc13__testmultiplegenomes.RAST.CDS.1434 or (Photobacterium_phosphoreum_S17_bc13__testmultiplegenomes.RAST.CDS.748 or Photobacterium_phosphoreum_S17_bc13__testmultiplegenomes.RAST.CDS.749) or Photobacterium_phosphoreum_S17_bc13__testmultiplegenomes.RAST.CDS.2179 or Photobacterium_phosphoreum_S17_bc13__testmultiplegenomes.RAST.CDS.2182.
- => dnarep in the cytosol. DNA replication, encoded by (Photobacterium_phosphoreum_S17_bc13__testmultiplegenomes.RAST.CDS.4156 or Photobacterium_phosphoreum_S17_bc13__testmultiplegenomes.RAST.CDS.1417) or (Photobacterium_phosphoreum_S17_bc13__testmultiplegenomes.RAST.CDS.2015 and Photobacterium_phosphoreum_S17_bc13__testmultiplegenomes.RAST.CDS.2013 and Photobacterium_phosphoreum_S17_bc13__testmultiplegenomes.RAST.CDS.1734 and Photobacterium_phosphoreum_S17_bc13__testmultiplegenomes.RAST.CDS.2875 and Photobacterium_phosphoreum_S17_bc13__testmultiplegenomes.RAST.CDS.3042 and Photobacterium_phosphoreum_S17_bc13__testmultiplegenomes.RAST.CDS.1826 and Photobacterium_phosphoreum_S17_bc13__testmultiplegenomes.RAST.CDS.1038 and Photobacterium_phosphoreum_S17_bc13__testmultiplegenomes.RAST.CDS.1384 and Photobacterium_phosphoreum_S17_bc13__testmultiplegenomes.RAST.CDS.3060 and (Photobacterium_phosphoreum_S17_bc13__testmultiplegenomes.RAST.CDS.1436 or Photobacterium_phosphoreum_S17_bc13__testmultiplegenomes.RAST.CDS.1437) and Photobacterium_phosphoreum_S17_bc13__testmultiplegenomes.RAST.CDS.2016) or Photobacterium_phosphoreum_S17_bc13__testmultiplegenomes.RAST.CDS.753 or Photobacterium_phosphoreum_S17_bc13__testmultiplegenomes.RAST.CDS.2552 or Photobacterium_phosphoreum_S17_bc13__testmultiplegenomes.RAST.CDS.2431 or Photobacterium_phosphoreum_S17_bc13__testmultiplegenomes.RAST.CDS.2388.
- => rnatrans in the cytosol. RNA transcription, encoded by Photobacterium_phosphoreum_S17_bc13__testmultiplegenomes.RAST.CDS.1546 and Photobacterium_phosphoreum_S17_bc13__testmultiplegenomes.RAST.CDS.1745 and (Photobacterium_phosphoreum_S17_bc13__testmultiplegenomes.RAST.CDS.2183 or Photobacterium_phosphoreum_S17_bc13__testmultiplegenomes.RAST.CDS.2184) and Photobacterium_phosphoreum_S17_bc13__testmultiplegenomes.RAST.CDS.2538 and (Photobacterium_phosphoreum_S17_bc13__testmultiplegenomes.RAST.CDS.2183 or Photobacterium_phosphoreum_S17_bc13__testmultiplegenomes.RAST.CDS.2184) and Photobacterium_phosphoreum_S17_bc13__testmultiplegenomes.RAST.CDS.2387 and Photobacterium_phosphoreum_S17_bc13__testmultiplegenomes.RAST.CDS.1239 and Photobacterium_phosphoreum_S17_bc13__testmultiplegenomes.RAST.CDS.2023.
- Ammonium + Glyoxylate => H2O + imogly in the cytosol. RXN 13329c, encoded by unknown gene.
- Nicotinamide adenine dinucleotide phosphate + Reduced riboflavin <=> 2 H+ + Riboflavin + Nicotinamide adenine dinucleotide phosphate - reduced in the cytosol. reduced riboflavin NADP plus oxidoreductase (EC 1.5.1.30, 1.5.1.41), encoded by Photobacterium_phosphoreum_S17_bc13__testmultiplegenomes.RAST.CDS.1970.
- 2 H+ + Riboflavin + Nicotinamide adenine dinucleotide - reduced <=> Nicotinamide adenine dinucleotide + Reduced riboflavin in the cytosol. reduced riboflavin NAD plus oxidoreductase (EC 1.5.1.30, 1.5.1.41), encoded by Photobacterium_phosphoreum_S17_bc13__testmultiplegenomes.RAST.CDS.1970.
- ATP + Bicarbonate + Holocarboxylase (biotin covalent bound to Lys residue of apoC) => H+ + ADP + Phosphate + Apocarboxylase (Lys residue) in the cytosol. biotin carboxyl carrier protein carbon dioxide ligase ADP forming (EC 6.3.4.14), encoded by Photobacterium_phosphoreum_S17_bc13__testmultiplegenomes.RAST.CDS.2208 and Photobacterium_phosphoreum_S17_bc13__testmultiplegenomes.RAST.CDS.2209 and Photobacterium_phosphoreum_S17_bc13__testmultiplegenomes.RAST.CDS.2174.
- Acetyl-CoA + Apocarboxylase (Lys residue) => Malonyl CoA + Holocarboxylase (biotin covalent bound to Lys residue of apoC) in the cytosol. Acetyl CoA carbon dioxide ligase ADP forming (EC 6.4.1.2), encoded by Photobacterium_phosphoreum_S17_bc13__testmultiplegenomes.RAST.CDS.1435 and Photobacterium_phosphoreum_S17_bc13__testmultiplegenomes.RAST.CDS.1229.